Organism: Fundidesulfovibrio magnetotacticus. Proteins placed by automatic annotation (unreviewed entries).

Sub-pathway: IMP from hypoxanthine
Step 1 of 1: hypoxanthine phosphoribosyltransferase (EC 2.4.2.8). Genes: hpt (NNJEOMEG_03371, A0A6V8M0E9)
  IMP + diphosphate = hypoxanthine + 5-phospho-alpha-D-ribose 1-diphosphate [RHEA:17973]
  GMP + diphosphate = guanine + 5-phospho-alpha-D-ribose 1-diphosphate [RHEA:25424]

Pathway: IMP biosynthesis via salvage pathway (purine metabolism) in Fundidesulfovibrio magnetotacticus.
